S-adenosyl-L-methionine biosynthesis in Winogradskyella pacifica

Class: Amino-acid biosynthesis. Proteins placed by automatic annotation (unreviewed entries).

Sub-pathway: S-adenosyl-L-methionine from L-methionine
Step 1 of 1: methionine adenosyltransferase (EC 2.5.1.6). Genes: metK (DFQ09_10989, A0A3D9LKZ1)
  L-methionine + ATP + H2O = S-adenosyl-L-methionine + phosphate + diphosphate [RHEA:21080]
